VPS28: predicted functional interactions
Reactome functional interaction network. Organism: Homo sapiens.

VPS28 has a predicted functional interaction (classifier score) with ARRDC1 (0.93), HSPA1A (0.89).